Riboflavin/FAD biosynthesis in Cutibacterium acnes KPA171202

Genome GCF_000008345.1 (Actinomycetota); 7 of 12 orthologous groups present.

- ribA, GTP cyclohydrolase II (COG0807; EC 3.5.4.25): PPA_RS08840 (WP_002515974.1, 438 aa)
- RibD1, Diaminohydroxyphosphoribosylaminopyrimidine deaminase (COG0117; EC 3.5.4.26): PPA_RS08850 (WP_002531255.1, 331 aa)
- RibD2, 5-amino-6-(5-phosphoribosylamino)uracil reductase (COG1985; EC 1.1.1.193): PPA_RS08850 (WP_002531255.1, 331 aa)
- RibB, 3,4-dihydroxy-2-butanone 4-phosphate synthase (COG0108; EC 4.1.99.12): PPA_RS08840 (WP_002515974.1, 438 aa)
- RibE, 6,7-dimethyl-8-ribityllumazine synthase (COG0054; EC 2.5.1.78): PPA_RS08835 (WP_002516069.1, 166 aa)
- RibC, Riboflavin synthase (COG0307; EC 2.5.1.9): PPA_RS08845 (WP_002519613.1, 204 aa)
- RibF1, FAD synthase (COG0196; EC 2.7.7.2): PPA_RS07450 (WP_002519309.1, 336 aa)
Not found in this genome: gch3 (COG2429), ArfB (COG1402), RibCA (COG1731), RifK (COG1339), RibL (COG0615)
